Predicted complex DIPK2B-NDST2
Organism: Homo sapiens
Complex Portal accession: CPX-11639

Components:
1. NDST2 (Bifunctional heparan sulfate N-deacetylase/N-sulfotransferase 2, UniProt P52849)
2. DIPK2B (Divergent protein kinase domain 2B, UniProt Q9H7Y0)

hu.MAP: huMAP3_05084.1
Evidence: machine learning method evidence used in automatic assertion (ECO:0008004)